Gut microbiome atlas model msp_0148c: Thiamine metabolism
Organism: Veillonella infantium (metagenomic species pangenome msp_0148c)
11 reactions.
The model file names no subsystems; reactions are grouped by the subsystem or pathway that their identifiers have in BiGG, VMH, KEGG or MetaCyc, so a group may be only a fragment of its pathway.

reaction | equation | compartment | EC | gene rule | PMID
rxn02484: ATP:4-amino-5-hydroxymethyl-2-methylpyrimidine 5-phosphotransferase | ATP + Toxopyrimidine -> ADP + 4-Amino-5-phosphomethyl-2-methylpyrimidine | cytosol | 2.7.1.49 | - | -
rxn03108: ATP:4-amino-2-methyl-5-phosphomethylpyrimidine phosphotransferase | ATP + 4-Amino-5-phosphomethyl-2-methylpyrimidine <-> ADP + 4-Amino-2-methyl-5-diphosphomethylpyrimidine | cytosol | 2.7.4.7 | - | -
rxn02305: 2-Methyl-4-amino-5-hydroxymethylpyrimidine-diphosphate:4-methyl-5- | H+ + 4-Methyl-5--2-phosphoethyl-thiazole + 4-Amino-2-methyl-5-diphosphomethylpyrimidine <-> PPi + Thiamine phosphate | cytosol | 2.5.1.3 | - | -
rxn00438: ATP:thiamin-phosphate phosphotransferase | ATP + Thiamine phosphate <-> ADP + TPP | cytosol | 2.7.4.16 | - | -
rxn00436: Thiamin diphosphate phosphohydrolase | H2O + TPP -> Phosphate + H+ + Thiamine phosphate | cytosol | 3.6.1.15 | - | -
rxn01539: thiamin phosphatase, extracellular | H2O + Thiamine phosphate -> Phosphate + H+ + Thiamin | cytosol | 3.1.3.-, 3.1.3.2 | - | -
rxn00440: ATP:thiamin pyrophosphotransferase | ATP + Thiamin -> AMP + TPP | cytosol | 2.7.6.2 | - | -
rxn00437: ATP:thiamin pyrophosphotransferase | ATP + TPP <-> ADP + Thiamin triphosphate | cytosol | 2.7.4.15, 2.7.6.2 | - | -
rxn03075: ATP:4-methyl-5-(2-hydroxyethyl)-thiazole 2-phosphotransferase | ATP + 4-Methyl-5--2-hydroxyethyl-thiazole -> ADP + 4-Methyl-5--2-phosphoethyl-thiazole | cytosol | 2.7.1.50 | - | -
rxn03909: 1-Deoxy-D-xylulose-5-phosphate pyruvate-lyase (carboxylating) | Pyruvate + H+ + Glyceraldehyde3-phosphate -> CO2 + 1-deoxy-D-xylulose5-phosphate | cytosol | 2.2.1.7 | - | -
rxn07292: L-cysteine:[ThiI] sulfurtransferase | L-Cysteine + C15811 <-> L-Alanine + C15812 | cytosol | 2.8.1.7 | - | -